Agmatine biosynthesis in Calothrix parasitica NIES-267

Class: Amine and polyamine biosynthesis. Proteins placed by automatic annotation (unreviewed entries).

Sub-pathway: agmatine from L-arginine
Step 1 of 1: arginine decarboxylase (EC 4.1.1.19). Genes: speA (NIES267_51810, A0A1Z4LWW0)
  L-arginine + H(+) = agmatine + CO2 [RHEA:17641]
